Methionine Metabolism in Schleiferia thermophila str Yellowstone
Subsystem of EMBL GEMs Schleiferia thermophila str Yellowstone, a genome-scale metabolic model of Schleiferia thermophila str Yellowstone. It holds 19 reactions and 11 genes.
The model file names no subsystems; reactions are grouped by the subsystem or pathway that their identifiers have in BiGG, VMH, KEGG or MetaCyc, so a group may be only a fragment of its pathway.

1. Homoserine O trans acetylase (HSERTA), EC 2.3.1.31
   Acetyl-CoA + L-Homoserine <-> Coenzyme A + O Acetyl L homoserine  (cytosol)
   Genes: WP_037361185.1

2. O acetylhomoserine  thiol  lyase (AHSERL2), EC 2.5.1.49
   Hydrogen sulfide + O Acetyl L homoserine -> Acetate + H+ + L-Homocysteine  (cytosol)
   Genes: WP_037359833.1

3. Adenosylhomocysteinase (AHCi), EC 3.3.1.1
   S-Adenosyl-L-homocysteine + H2O <-> Adenosine + L-Homocysteine  (cytosol)
   Genes: WP_037357868.1

4. Cystathionine beta synthase (CYSTS), EC 4.2.1.22
   L-Homocysteine + L-Serine -> L-Cystathionine + H2O  (cytosol)
   Genes: WP_037358363.1

5. Cystathionine g lyase (CYSTGL), EC 4.4.1.1
   L-Cystathionine + H2O -> 2-Oxobutanoate + L-Cysteine + Ammonium  (cytosol)
   Genes: WP_037359833.1

6. Metb1 (METB1), EC 2.5.1.48
   L-Cysteine + O Acetyl L homoserine -> Acetate + L-Cystathionine + H+  (cytosol)
   Genes: WP_037359833.1

7. O-succinylhomoserine lyase (L-cysteine) (SHSL1), EC 2.5.1.48
   L-Cysteine + O-Succinyl-L-homoserine -> L-Cystathionine + H+ + Succinate  (cytosol)
   Genes: WP_037359833.1

8. Methionine synthase (METS), EC 2.1.1.13
   5-Methyltetrahydrofolate + L-Homocysteine -> H+ + L-Methionine + 5,6,7,8-Tetrahydrofolate  (cytosol)
   Genes: WP_051889341.1

9. Methionine adenosyltransferase (METAT), EC 2.5.1.6
   ATP + H2O + L-Methionine -> S-Adenosyl-L-methionine + Phosphate + Diphosphate  (cytosol)
   Genes: WP_037357169.1

10. Cytosine 5 methyltransferase (CYTOM), EC 2.1.1.37
   S-Adenosyl-L-methionine + Cytosine <-> S-Adenosyl-L-homocysteine + H+ + 5-Methylcytosine  (cytosol)

11. Methionine g lyase (METGL), EC 4.4.1.11
   H2O + L-Methionine -> 2-Oxobutanoate + Ammonium + Methanethiol  (cytosol)
   Genes: WP_037359174.1

12. Methionine oxidation (spontaneous) (METOX1s)
   Hydrogen peroxide + L-Methionine -> H2O + L-Methionine Sulfoxide  (cytosol)
   Genes: none (spontaneous)

13. L-methionine-S-oxide reductase (METSOXR1), EC 1.8.4.14
   L-Methionine Sulfoxide + Reduced thioredoxin -> H2O + L-Methionine + Oxidized thioredoxin  (cytosol)
   Genes: WP_037358060.1 or (WP_037356927.1 and WP_037358060.1) or (WP_037358060.1 and WP_037358746.1)

14. Methionine oxidation 2 (spontaneous) (METOX2s)
   Hydrogen peroxide + L-Methionine -> H2O + L-methionine-R-sulfoxide  (cytosol)
   Genes: none (spontaneous)

15. L-methionine-R-sulfoxide reductase (METSOXR2), EC 1.8.4.14
   L-methionine-R-sulfoxide + Reduced thioredoxin -> H2O + L-Methionine + Oxidized thioredoxin  (cytosol)
   Genes: WP_037358060.1 or WP_084180236.1

16. METS (METS_1), EC 2.1.1.13
   5-Methyltetrahydrofolate + L-Homocysteine -> L-Methionine + 5,6,7,8-Tetrahydrofolate  (cytosol)
   Genes: WP_051889341.1

17. Homoserine O-succinyltransferase (HSST), EC 2.3.1.46
   L-Homoserine + Succinyl-CoA -> Coenzyme A + O-Succinyl-L-homoserine  (cytosol)

18. O-succinylhomoserine lyase (H2S) (SHSL2r), EC 2.5.1.48
   Hydrogen sulfide + O-Succinyl-L-homoserine -> H+ + L-Homocysteine + Succinate  (cytosol)
   Genes: WP_037359833.1

19. O succinylhomoserine lyase  elimination   reversible (SHSL4r), EC 4.2.99.9
   H2O + O-Succinyl-L-homoserine -> 2-Oxobutanoate + H+ + Ammonium + Succinate  (cytosol)
   Genes: WP_037359833.1

Genes: WP_037357868.1, WP_037359833.1, WP_037358363.1, WP_037361185.1, WP_037357169.1, WP_037359174.1, WP_051889341.1, WP_037358060.1, WP_037356927.1, WP_037358746.1, WP_084180236.1